Hexose metabolism in Nocardioides zhouii

Class: Carbohydrate metabolism. Proteins placed by automatic annotation (unreviewed entries).

Member: aldose 1-epimerase (EC 5.1.3.3). Genes: EUA94_12560 (A0A4V1RPU9)
  alpha-D-glucose = beta-D-glucose [RHEA:10264]
